Valine, leucine and isoleucine biosynthesis - Geomonas diazotrophica
KEGG pathway gnt00290
Organism: Geomonas diazotrophica (Prokaryotes > Bacteria > Thermodesulfobacteriota > Geomonas)
Projected from a reference pathway through KEGG orthologs, so not all of it need apply to this organism.
Class: Metabolism > Amino acid metabolism

[Valine/isoleucine biosynthesis, pyruvate => valine / 2-oxobutanoate => isoleucine (module M00019, complete in this genome)]
(1) Pyruvate => (S)-2-Acetolactate. (S)-2-Acetolactate + CO2 <=> 2 Pyruvate (R00226, EC 2.2.1.6). Catalysed by acetolactate synthase I/II/III large subunit: ilvB (KP003_06435); acetolactate synthase I/III small subunit: ilvN (KP003_06440).
(2) (S)-2-Acetolactate <=> 3-Hydroxy-3-methyl-2-oxobutanoic acid (R05071, EC 1.1.1.86). Catalysed by ketol-acid reductoisomerase: ilvC (KP003_06375).
(3) 3-Hydroxy-3-methyl-2-oxobutanoic acid <=> (R)-2,3-Dihydroxy-3-methylbutanoate. (R)-2,3-Dihydroxy-3-methylbutanoate + NADP+ <=> 3-Hydroxy-3-methyl-2-oxobutanoic acid + NADPH + H+ (R04440, EC 1.1.1.86). Catalysed by ketol-acid reductoisomerase: ilvC.
  Alternative to steps 2-3: (S)-2-Acetolactate => (R)-2,3-Dihydroxy-3-methylbutanoate. (R)-2,3-Dihydroxy-3-methylbutanoate + NADP+ <=> (S)-2-Acetolactate + NADPH + H+ (R04439, EC 1.1.1.86). Catalysed by ketol-acid reductoisomerase: ilvC.
(4) (R)-2,3-Dihydroxy-3-methylbutanoate => 3-Methyl-2-oxobutanoic acid. (R)-2,3-Dihydroxy-3-methylbutanoate <=> 3-Methyl-2-oxobutanoic acid + H2O (R04441, EC 4.2.1.9). Catalysed by dihydroxy-acid dehydratase: ilvD (KP003_06430).
(5) 3-Methyl-2-oxobutanoic acid => L-Valine. L-Valine + 2-Oxoglutarate <=> 3-Methyl-2-oxobutanoic acid + L-Glutamate (R01214, EC 2.6.1.42). Catalysed by branched-chain amino acid aminotransferase: KP003_01765, KP003_11530.
(6) New starting compound: 2-Oxobutanoate => (S)-2-Aceto-2-hydroxybutanoate. Pyruvate + 2-Oxobutanoate <=> (S)-2-Aceto-2-hydroxybutanoate + CO2 (R08648, EC 2.2.1.6). Catalysed by acetolactate synthase I/II/III large subunit: ilvB; acetolactate synthase I/III small subunit: ilvN.
(7) (S)-2-Aceto-2-hydroxybutanoate <=> (R)-3-Hydroxy-3-methyl-2-oxopentanoate (R05069, EC 1.1.1.86). Catalysed by ketol-acid reductoisomerase: ilvC.
(8) (R)-3-Hydroxy-3-methyl-2-oxopentanoate <=> (R)-2,3-Dihydroxy-3-methylpentanoate. (R)-2,3-Dihydroxy-3-methylpentanoate + NADP+ <=> (R)-3-Hydroxy-3-methyl-2-oxopentanoate + NADPH + H+ (R05068, EC 1.1.1.86). Catalysed by ketol-acid reductoisomerase: ilvC.
(9) (R)-2,3-Dihydroxy-3-methylpentanoate => (S)-3-Methyl-2-oxopentanoic acid. (R)-2,3-Dihydroxy-3-methylpentanoate <=> (S)-3-Methyl-2-oxopentanoic acid + H2O (R05070, EC 4.2.1.9). Catalysed by dihydroxy-acid dehydratase: ilvD.
(10) (S)-3-Methyl-2-oxopentanoic acid => L-Isoleucine. L-Isoleucine + 2-Oxoglutarate <=> (S)-3-Methyl-2-oxopentanoic acid + L-Glutamate (R02199, EC 2.6.1.42). Catalysed by branched-chain amino acid aminotransferase: KP003_01765, KP003_11530.

[Leucine biosynthesis, 2-oxoisovalerate => 2-oxoisocaproate (module M00432, complete in this genome)]
(1) 3-Methyl-2-oxobutanoic acid + Acetyl-CoA => alpha-Isopropylmalate. alpha-Isopropylmalate + CoA <=> Acetyl-CoA + 3-Methyl-2-oxobutanoic acid + H2O (R01213, EC 2.3.3.13). Catalysed by 2-isopropylmalate synthase: KP003_06455, cimA (KP003_13265).
(2) alpha-Isopropylmalate <=> (2R,3S)-3-Isopropylmalate. alpha-Isopropylmalate <=> 2-Isopropylmaleate + H2O (R03968, EC 4.2.1.33). Catalysed by 3-isopropylmalate/(R)-2-methylmalate dehydratase large subunit: KP003_06480; 3-isopropylmalate/(R)-2-methylmalate dehydratase small subunit: KP003_06485. Then: (2R,3S)-3-Isopropylmalate <=> 2-Isopropylmaleate + H2O (R04001, EC 4.2.1.33). Catalysed by 3-isopropylmalate/(R)-2-methylmalate dehydratase large subunit: KP003_06480; 3-isopropylmalate/(R)-2-methylmalate dehydratase small subunit: KP003_06485.
(3) (2R,3S)-3-Isopropylmalate => 4-Methyl-2-oxopentanoate. (2R,3S)-3-Isopropylmalate + NAD+ <=> (2S)-2-Isopropyl-3-oxosuccinate + NADH + H+ (R04426, EC 1.1.1.85). Catalysed by 3-isopropylmalate dehydrogenase: leuB (KP003_15630). Then: 4-Methyl-2-oxopentanoate + CO2 <=> (2S)-2-Isopropyl-3-oxosuccinate (R01652). Non-enzymatic.

[Isoleucine biosynthesis, pyruvate => 2-oxobutanoate (module M00535, partly present)]
(1) Pyruvate => (R)-2-Methylmalate. Reaction R07399. No gene is listed for this step.
(2) (R)-2-Methylmalate => 2-Methylmaleate. (R)-2-Methylmalate <=> 2-Methylmaleate + H2O (R03896, EC 4.2.1.35). Catalysed by 3-isopropylmalate/(R)-2-methylmalate dehydratase large subunit: KP003_06480; 3-isopropylmalate/(R)-2-methylmalate dehydratase small subunit: KP003_06485.
(3) 2-Methylmaleate => D-erythro-3-Methylmalate. 2-Methylmaleate + H2O <=> D-erythro-3-Methylmalate (R03898, EC 4.2.1.35). Catalysed by 3-isopropylmalate/(R)-2-methylmalate dehydratase large subunit: KP003_06480; 3-isopropylmalate/(R)-2-methylmalate dehydratase small subunit: KP003_06485.
(4) D-erythro-3-Methylmalate => 2-Oxobutanoate. 2-Oxobutanoate + CO2 + NADH + H+ <=> D-erythro-3-Methylmalate + NAD+ (R00994, EC 1.1.1.85). Catalysed by 3-isopropylmalate dehydrogenase: leuB.

[Further reactions]
  L-Threonine => 2-Oxobutanoate. L-Threonine <=> 2-Oxobutanoate + Ammonia (R00996, EC 4.3.1.19). Catalysed by threonine dehydratase: ilvA (KP003_17690).
  L-Leucine <=> 4-Methyl-2-oxopentanoate. L-Leucine + 2-Oxoglutarate <=> 4-Methyl-2-oxopentanoate + L-Glutamate (R01090, EC 2.6.1.42). Catalysed by branched-chain amino acid aminotransferase: KP003_01765, KP003_11530.

[Modules complete in this genome]
  Valine/isoleucine biosynthesis, pyruvate => valine / 2-oxobutanoate => isoleucine (M00019)
  Isoleucine biosynthesis, threonine => 2-oxobutanoate => isoleucine (M00570)
  Leucine biosynthesis, 2-oxoisovalerate => 2-oxoisocaproate (M00432)
